Organism: Neisseria flavescens NRL30031/H210. Proteins placed by automatic annotation (unreviewed entries).

Member: phosphogluconate dehydratase (EC 4.2.1.12). Genes: edd (NEIFLAOT_00042, C0EJF4)
  6-phospho-D-gluconate = 2-dehydro-3-deoxy-6-phospho-D-gluconate + H2O [RHEA:17277]

Pathway: Entner-Doudoroff pathway (carbohydrate metabolism) in Neisseria flavescens NRL30031/H210.
